XMP biosynthesis via de novo pathway in Pigmentiphaga kullae

Class: Purine metabolism. Proteins placed by automatic annotation (unreviewed entries).

Sub-pathway: XMP from IMP
Step 1 of 1: IMP dehydrogenase (EC 1.1.1.205). Genes: guaB (EV675_3383, A0A4Q7NCL1)
  IMP + NAD(+) + H2O = XMP + NADH + H(+) [RHEA:11708]
